Transport in unclassified Faecalibacterium (metagenomic species pangenome msp_0778)
Subsystem of Gut microbiome atlas model msp_0778, a genome-scale metabolic model of unclassified Faecalibacterium (metagenomic species pangenome msp_0778). It holds 152 reactions.
The model file names no subsystems; reactions are grouped by the subsystem or pathway that their identifiers have in BiGG, VMH, KEGG or MetaCyc, so a group may be only a fragment of its pathway.

- Cl- [boundary] <-> Cl- [cytosol]. t_Cl, no gene assigned.
- Sulfate [boundary] <-> Sulfate [cytosol]. t_Sulfate, no gene assigned.
- Cu2+ [boundary] <-> Cu2+ [cytosol]. t_Cu2+, no gene assigned.
- Mg [boundary] <-> Mg [cytosol]. t_Mg, no gene assigned.
- Ca2+ [boundary] <-> Ca2+ [cytosol]. t_Ca2+, no gene assigned.
- NH3 [boundary] <-> NH3 [cytosol]. t_NH3, no gene assigned.
- H2O [boundary] <-> H2O [cytosol]. t_H2O, no gene assigned.
- Biomass [boundary] <-> Biomass [cytosol]. t_Biomass, no gene assigned.
- Butyrate [boundary] <-> Butyrate [cytosol]. t_Butyrate, no gene assigned.
- D-Lactate [boundary] <-> D-Lactate [cytosol]. t_D-Lactate, no gene assigned.
- Ethanol [boundary] <-> Ethanol [cytosol]. t_Ethanol, no gene assigned.
- Formate [boundary] <-> Formate [cytosol]. t_Formate, no gene assigned.
- H2 [boundary] <-> H2 [cytosol]. t_H2, no gene assigned.
- Nitrite [boundary] <-> Nitrite [cytosol]. t_Nitrite, no gene assigned.
- Phosphate [boundary] <-> Phosphate [cytosol]. t_Phosphate, no gene assigned.
- O2 [boundary] <-> O2 [cytosol]. t_O2, no gene assigned.
- D-Glucose [boundary] <-> D-Glucose [cytosol]. t_D-Glucose, no gene assigned.
- CO2 [boundary] <-> CO2 [cytosol]. t_CO2, no gene assigned.
- Acetate [boundary] <-> Acetate [cytosol]. t_Acetate, no gene assigned.
- Succinate [boundary] <-> Succinate [cytosol]. t_Succinate, no gene assigned.
- H2S [boundary] <-> H2S [cytosol]. t_H2S, no gene assigned.
- Fe2+ [boundary] <-> Fe2+ [cytosol]. t_Fe2, no gene assigned.
- fe3 [boundary] <-> fe3 [cytosol]. t_fe3, no gene assigned.
- Acetaldehyde [boundary] <-> Acetaldehyde [cytosol]. t_Acetaldehyde, no gene assigned.
- Adenosine [boundary] <-> Adenosine [cytosol]. t_Adenosine, no gene assigned.
- AMP [boundary] <-> AMP [cytosol]. t_AMP, no gene assigned.
- Amylotriose [boundary] <-> Amylotriose [cytosol]. t_Amylotriose, no gene assigned.
- BIOT [boundary] <-> BIOT [cytosol]. t_BIOT, no gene assigned.
- Choline [boundary] <-> Choline [cytosol]. t_Choline, no gene assigned.
- Cytidine [boundary] <-> Cytidine [cytosol]. t_Cytidine, no gene assigned.
- Cytosine [boundary] <-> Cytosine [cytosol]. t_Cytosine, no gene assigned.
- D-Alanine [boundary] <-> D-Alanine [cytosol]. t_DAlanine, no gene assigned.
- Deoxyadenosine [boundary] <-> Deoxyadenosine [cytosol]. t_Deoxyadenosine, no gene assigned.
- Deoxycytidine [boundary] <-> Deoxycytidine [cytosol]. t_Deoxycytidine, no gene assigned.
- Deoxyguanosine [boundary] <-> Deoxyguanosine [cytosol]. t_Deoxyguanosine, no gene assigned.
- Deoxyinosine [boundary] <-> Deoxyinosine [cytosol]. t_Deoxyinosine, no gene assigned.
- Deoxyuridine [boundary] <-> Deoxyuridine [cytosol]. t_Deoxyuridine, no gene assigned.
- D-Ribose [boundary] <-> D-Ribose [cytosol]. t_DRibose, no gene assigned.
- D-Serine [boundary] <-> D-Serine [cytosol]. t_DSerine, no gene assigned.
- Glycerol [boundary] <-> Glycerol [cytosol]. t_Glycerol, no gene assigned.
- GSH [boundary] <-> GSH [cytosol]. t_GSH, no gene assigned.
- Guanine [boundary] <-> Guanine [cytosol]. t_Guanine, no gene assigned.
- H2S2O3 [boundary] <-> H2S2O3 [cytosol]. t_H2S2O3, no gene assigned.
- Heme [boundary] <-> Heme [cytosol]. t_Heme, no gene assigned.
- Homocysteine [boundary] <-> Homocysteine [cytosol]. t_Homocysteine, no gene assigned.
- HYXN [boundary] <-> HYXN [cytosol]. t_HYXN, no gene assigned.
- Inosine [boundary] <-> Inosine [cytosol]. t_Inosine, no gene assigned.
- LACT [boundary] <-> LACT [cytosol]. t_LACT, no gene assigned.
- L-Alanine [boundary] <-> L-Alanine [cytosol]. t_LAlanine, no gene assigned.
- L-Arginine [boundary] <-> L-Arginine [cytosol]. t_LArginine, no gene assigned.
- L-Asparagine [boundary] <-> L-Asparagine [cytosol]. t_LAsparagine, no gene assigned.
- L-Aspartate [boundary] <-> L-Aspartate [cytosol]. t_LAspartate, no gene assigned.
- L-Cysteine [boundary] <-> L-Cysteine [cytosol]. t_LCysteine, no gene assigned.
- L-Glutamate [boundary] <-> L-Glutamate [cytosol]. t_LGlutamate, no gene assigned.
- L-Glutamine [boundary] <-> L-Glutamine [cytosol]. t_LGlutamine, no gene assigned.
- L-Histidine [boundary] <-> L-Histidine [cytosol]. t_LHistidine, no gene assigned.
- L-Inositol [boundary] <-> L-Inositol [cytosol]. t_LInositol, no gene assigned.
- L-Isoleucine [boundary] <-> L-Isoleucine [cytosol]. t_LIsoleucine, no gene assigned.
- L-Leucine [boundary] <-> L-Leucine [cytosol]. t_LLeucine, no gene assigned.
- L-Lysine [boundary] <-> L-Lysine [cytosol]. t_LLysine, no gene assigned.
- L-Methionine [boundary] <-> L-Methionine [cytosol]. t_LMethionine, no gene assigned.
- L-Phenylalanine [boundary] <-> L-Phenylalanine [cytosol]. t_LPhenylalanine, no gene assigned.
- L-Threonine [boundary] <-> L-Threonine [cytosol]. t_LThreonine, no gene assigned.
- L-Tryptophan [boundary] <-> L-Tryptophan [cytosol]. t_LTryptophan, no gene assigned.
- L-Tyrosine [boundary] <-> L-Tyrosine [cytosol]. t_LTyrosine, no gene assigned.
- L-Valine [boundary] <-> L-Valine [cytosol]. t_LValine, no gene assigned.
- Maltose [boundary] <-> Maltose [cytosol]. t_Maltose, no gene assigned.
- Niacin [boundary] <-> Niacin [cytosol]. t_Niacin, no gene assigned.
- Ornithine [boundary] <-> Ornithine [cytosol]. t_Ornithine, no gene assigned.
- PPi [boundary] <-> PPi [cytosol]. t_PPi, no gene assigned.
- Pyridoxol [boundary] <-> Pyridoxol [cytosol]. t_Pyridoxol, no gene assigned.
- XAN [boundary] <-> XAN [cytosol]. t_XAN, no gene assigned.
- 5'-Deoxyadenosine [boundary] <-> 5'-Deoxyadenosine [cytosol]. t_5Deoxyadenosine, no gene assigned.
- Acetoacetate [boundary] <-> Acetoacetate [cytosol]. t_Acetoacetate, no gene assigned.
- Calomide [boundary] <-> Calomide [cytosol]. t_Calomide, no gene assigned.
- Cbl [boundary] <-> Cbl [cytosol]. t_Cbl, no gene assigned.
- Citrate [boundary] <-> Citrate [cytosol]. t_Citrate, no gene assigned.
- Cys-Gly [boundary] <-> Cys-Gly [cytosol]. t_CysGly, no gene assigned.
- Glycine [boundary] <-> Glycine [cytosol]. t_Glycine, no gene assigned.
- L-Proline [boundary] <-> L-Proline [cytosol]. t_LProline, no gene assigned.
- Maltohexaose [boundary] <-> Maltohexaose [cytosol]. t_Maltohexaose, no gene assigned.
- Methanol [boundary] <-> Methanol [cytosol]. t_Methanol, no gene assigned.
- N-Acetyl-D-glucosamine [boundary] <-> N-Acetyl-D-glucosamine [cytosol]. t_NAcetylDglucosamine, no gene assigned.
- PM [boundary] <-> PM [cytosol]. t_PM, no gene assigned.
- Putrescine [boundary] <-> Putrescine [cytosol]. t_Putrescine, no gene assigned.
- Pyridoxal [boundary] <-> Pyridoxal [cytosol]. t_Pyridoxal, no gene assigned.
- Riboflavin [boundary] <-> Riboflavin [cytosol]. t_Riboflavin, no gene assigned.
- Salicin [boundary] <-> Salicin [cytosol]. t_Salicin, no gene assigned.
- Spermidine [boundary] <-> Spermidine [cytosol]. t_Spermidine, no gene assigned.
- Sucrose [boundary] <-> Sucrose [cytosol]. t_Sucrose, no gene assigned.
- Taurine [boundary] <-> Taurine [cytosol]. t_Taurine, no gene assigned.
- Thiamin [boundary] <-> Thiamin [cytosol]. t_Thiamin, no gene assigned.
- Thymidine [boundary] <-> Thymidine [cytosol]. t_Thymidine, no gene assigned.
- Thyminose [boundary] <-> Thyminose [cytosol]. t_Thyminose, no gene assigned.
- TRHL [boundary] <-> TRHL [cytosol]. t_TRHL, no gene assigned.
- Uracil [boundary] <-> Uracil [cytosol]. t_Uracil, no gene assigned.
- Uridine [boundary] <-> Uridine [cytosol]. t_Uridine, no gene assigned.
- Ursin [boundary] <-> Ursin [cytosol]. t_Ursin, no gene assigned.
- Mn2+ [boundary] <-> Mn2+ [cytosol]. t_Mn2+, no gene assigned.
- Formaldehyde [boundary] <-> Formaldehyde [cytosol]. t_Formaldehyde, no gene assigned.
- Fumarate [boundary] <-> Fumarate [cytosol]. t_Fumarate, no gene assigned.
- Oxidized glutathione [boundary] <-> Oxidized glutathione [cytosol]. t_Oxidized glutathione, no gene assigned.
- Adenine [boundary] <-> Adenine [cytosol]. t_Adenine, no gene assigned.
- Nicotinamide [boundary] <-> Nicotinamide [cytosol]. t_Nicotinamide, no gene assigned.
- 4-Hydroxybenzoate [boundary] <-> 4-Hydroxybenzoate [cytosol]. t_4-Hydroxybenzoate, no gene assigned.
- Co2+ [boundary] <-> Co2+ [cytosol]. t_Co2+, no gene assigned.
- D-Glutamate [boundary] <-> D-Glutamate [cytosol]. t_D-Glutamate, no gene assigned.
- Chorismate [boundary] <-> Chorismate [cytosol]. t_Chorismate, no gene assigned.
- Folate [boundary] <-> Folate [cytosol]. t_Folate, no gene assigned.
- N-Acetyl-D-mannosamine [boundary] <-> N-Acetyl-D-mannosamine [cytosol]. t_N-Acetyl-D-mannosamine, no gene assigned.
- Siroheme [boundary] <-> Siroheme [cytosol]. t_Siroheme, no gene assigned.
- Pimelate [boundary] <-> Pimelate [cytosol]. t_Pimelate, no gene assigned.
- Menaquinone 7 [boundary] <-> Menaquinone 7 [cytosol]. t_Menaquinone 7, no gene assigned.
- NADH [cytosol] + 5 H+ [cytosol] + Menaquinone 7 [cytosol] -> NAD [cytosol] + mql7 [cytosol] + 4 H+ [extracellularC]. NADH dehydrogenase (menaquinone-7 & 4 protons) (EC 1.6.5.3), no gene assigned.
- NADH [cytosol] + 3 H+ [cytosol] + Menaquinone 7 [cytosol] -> NAD [cytosol] + mql7 [cytosol] + 2 H+ [extracellularC]. NADH dehydrogenase (Menaquinone 7 & 2 protons), no gene assigned.
- 2-Demethylmenaquinone 8 [boundary] <-> 2-Demethylmenaquinone 8 [cytosol]. t_2-Demethylmenaquinone 8, no gene assigned.
- NADH [cytosol] + 2-Demethylmenaquinone 8 [cytosol] + H+ [extracellularC] -> NAD [cytosol] + 2-Demethylmenaquinol 8 [cytosol]. NADH dehydrogenase (demethylmenaquinone-8 & 3 protons) (periplasm) (EC 1.6.5.3), no gene assigned.
- NADH [cytosol] + 3.8 H+ [cytosol] + 2-Demethylmenaquinone 8 [cytosol] -> NAD [cytosol] + 2-Demethylmenaquinol 8 [cytosol] + 2.8 H+ [extracellularC]. NADH dehydrogenase (demethylmenaquinone-8 & 2.8 protons) (EC 1.6.5.3), no gene assigned.
- Menaquinone 8 [boundary] <-> Menaquinone 8 [cytosol]. t_Menaquinone 8, no gene assigned.
- NADH [cytosol] + 4 H+ [cytosol] + Menaquinone 8 [cytosol] -> NAD [cytosol] + Menaquinol 8 [cytosol] + 3 H+ [extracellularC]. NADH dehydrogenase (menaquinone-8 & 3 protons) (periplasm) (EC 1.6.5.3), no gene assigned.
- NADH [cytosol] + 3 H+ [cytosol] + Menaquinone 8 [cytosol] -> NAD [cytosol] + Menaquinol 8 [cytosol] + 2 H+ [extracellularC]. NADH dehydrogenase (menaquinone-8 & 2 protons) (EC 1.6.5.3), no gene assigned.
- Ubiquinone-8 [boundary] <-> Ubiquinone-8 [cytosol]. t_Ubiquinone-8, no gene assigned.
- 2-Oxobutyrate [boundary] <-> 2-Oxobutyrate [cytosol]. t_2-Oxobutyrate, no gene assigned.
- 3MOP [boundary] <-> 3MOP [cytosol]. t_3MOP, no gene assigned.
- ABEE [boundary] <-> ABEE [cytosol]. t_ABEE, no gene assigned.
- Neu5Ac [boundary] <-> Neu5Ac [cytosol]. t_Neu5Ac, no gene assigned.
- Glycerol-3-phosphate [boundary] <-> Glycerol-3-phosphate [cytosol]. t_Glycerol-3-phosphate, no gene assigned.
- H+ [boundary] <-> H+ [cytosol]. t_H+, no gene assigned.
- Nicotinamide ribonucleotide [boundary] <-> Nicotinamide ribonucleotide [cytosol]. t_Nicotinamide ribonucleotide, no gene assigned.
- PAN [boundary] <-> PAN [cytosol]. t_PAN, no gene assigned.
- Pyridoxal phosphate [boundary] <-> Pyridoxal phosphate [cytosol]. t_Pyridoxal phosphate, no gene assigned.
- Zn2+ [boundary] <-> Zn2+ [cytosol]. t_Zn2+, no gene assigned.
- 1,2-Diacyl-sn-glycerol dioctadecanoyl [boundary] <-> 1,2-Diacyl-sn-glycerol dioctadecanoyl [cytosol]. t_1,2-Diacyl-sn-glycerol dioctadecanoyl, no gene assigned.
- meso-2,6-Diaminopimelate [boundary] <-> meso-2,6-Diaminopimelate [cytosol]. t_meso-2,6-Diaminopimelate, no gene assigned.
- L-Serine [boundary] <-> L-Serine [cytosol]. t_L-Serine, no gene assigned.
- D-Fructose [boundary] <-> D-Fructose [cytosol]. t_D-Fructose, no gene assigned.
- D-Mannose [boundary] <-> D-Mannose [cytosol]. t_D-Mannose, no gene assigned.
- D-Mannitol [boundary] <-> D-Mannitol [cytosol]. t_D-Mannitol, no gene assigned.
- beta D-Galactose [boundary] <-> beta D-Galactose [cytosol]. t_beta D-Galactose, no gene assigned.
- Starch [boundary] <-> Starch [cytosol]. t_Starch, no gene assigned.
- octanoate [boundary] <-> octanoate [cytosol]. t_octanoate, no gene assigned.
- Melibiose [boundary] <-> Melibiose [cytosol]. t_Melibiose, no gene assigned.
- Amylose [boundary] <-> Amylose [cytosol]. t_Amylose, no gene assigned.
- Melitose [boundary] <-> Melitose [cytosol]. t_Raffinose_Melitose, no gene assigned.
- Isovaleric acid [boundary] <-> Isovaleric acid [cytosol]. t_Isovaleric_acid, no gene assigned.
- H2O2 [boundary] <-> H2O2 [cytosol]. t_H2O2, no gene assigned.
- NADH [cytosol] + 4 H+ [cytosol] + Ubiquinone-8 [cytosol] -> NAD [cytosol] + Ubiquinol-8 [cytosol] + 3 H+ [extracellularC]. NADH dehydrogenase (ubiquinone-8 & 3 protons) (periplasm) (EC 1.6.5.3), no gene assigned.
- QH2 [cytosol] -> Q [cytosol] + 2 H+ [extracellularC]. NADH:ubiquinone oxidoreductase (EC 1.6.5.3, 1.6.99.3), no gene assigned.
- NADH [cytosol] + 5 H+ [cytosol] + Ubiquinone-8 [cytosol] -> NAD [cytosol] + Ubiquinol-8 [cytosol] + 4 H+ [extracellularC]. NADH dehydrogenase (ubiquinone-8 & 4 protons) (EC 1.6.5.3), no gene assigned.
- NADH [cytosol] + 5 H+ [cytosol] + methylmenaquinone 7 [cytosol] -> NAD [cytosol] + methymenaquinol 7 [cytosol] + 4 H+ [extracellularC]. NADH dehydrogenase (methylmenaquinone-7 & 4 protons) (EC 1.6.5.3), no gene assigned.
- NADH [cytosol] + 4.5 H+ [cytosol] + Ubiquinone-8 [cytosol] -> NAD [cytosol] + Ubiquinol-8 [cytosol] + 3.5 H+ [extracellularC]. NADH dehydrogenase (ubiquinone-8 & 3.5 protons) (EC 1.6.5.3), no gene assigned.
- Sulfite [boundary] <-> Sulfite [cytosol]. t_Sulfite, no gene assigned.